CMP-KDO biosynthesis II (from D-arabinose 5-phosphate)

Organism: Corchorus olitorius
Source: Plant Reactome R-COL-1119532; GO: purine deoxyribonucleotide biosynthetic process (GO:0009153)

Inferred computationally, by protein orthology, from the curated rice pathway; names of forms and residue numbers follow that pathway's proteins.

Part of: Carbohydrate metabolism

Steps:

Step 1: 3-deoxy-manno-octulosonate cytidylyltransferase
Inputs: 3-deoxy-D-manno-octulosonate + CTP
Outputs: CMP-3-deoxy-D-manno-octulosonate + PPi
Compartment: cytosol
Catalysed by: A0A1R3KC84, 3-deoxy-manno-octulosonate cytidylyltransferase activity (EC 2.7.7.38)
Where:
  3-deoxy-D-manno-octulosonate = keto-3-deoxy-D-manno-octulosonic acid
  CMP-3-deoxy-D-manno-octulosonate = CMP-3-deoxy-alpha-D-manno-octulosonic acid

Participating genes (1): A0A1R3KC84